Gut microbiome atlas model msp_0658: Aminoacyl-tRNA biosynthesis
Organism: unclassified Bacteroides (metagenomic species pangenome msp_0658)
17 reactions.
The model file names no subsystems; reactions are grouped by the subsystem or pathway that their identifiers have in BiGG, VMH, KEGG or MetaCyc, so a group may be only a fragment of its pathway.

1. L-Tyrosine:tRNA(Tyr) ligase (AMP-forming), EC 6.1.1.1
   ATP + H+ + L-Tyrosine + tRNA(Tyr) => PPi + AMP + L-Tyrosyl-tRNA(Tyr)  (cytosol)

2. L-Alanine:tRNA(Ala) ligase (AMP-forming), EC 6.1.1.7
   ATP + L-Alanine + H+ + tRNA(Ala) => PPi + AMP + L-Alanyl-tRNA  (cytosol)

3. L-Arginine:tRNA(Arg) ligase (AMP-forming), EC 6.1.1.19
   ATP + L-Arginine + H+ + tRNA(Arg) => PPi + AMP + L-Arginyl-tRNA  (cytosol)

4. L-Asparagine:tRNA(Asn) ligase (AMP-forming), EC 6.1.1.22
   ATP + H+ + L-Asparagine + tRNA(Asn) => PPi + AMP + Asn-tRNA(Asn)  (cytosol)

5. L-Cysteine:tRNA(Cys) ligase (AMP-forming), EC 6.1.1.16
   ATP + H+ + L-Cysteine + tRNA(Cys) => PPi + AMP + L-Cysteinyl-tRNA(Cys)  (cytosol)

6. L-Glutamine:tRNA(Gln) ligase (AMP-forming), EC 6.1.1.18
   ATP + L-Glutamine + H+ + tRNA(Gln) => PPi + AMP + Gln-tRNA(Gln)  (cytosol)

7. L-Histidine:tRNA(His) ligase (AMP-forming), EC 6.1.1.21
   ATP + H+ + L-Histidine + tRNA(His) => PPi + AMP + L-Histidyl-tRNA(His)  (cytosol)

8. L-Isoleucine:tRNA(Ile) ligase (AMP-forming), EC 6.1.1.5
   ATP + H+ + L-Isoleucine + tRNA(Ile) => PPi + AMP + L-Isoleucyl-tRNA(Ile)  (cytosol)

9. L-Leucine:tRNA(Leu) ligase (AMP-forming), EC 6.1.1.4
   ATP + H+ + L-Leucine + tRNA(Leu) => PPi + AMP + L-Leucyl-tRNA  (cytosol)

10. L-Methionine:tRNAMet ligase (AMP-forming), EC 6.1.1.10
   ATP + L-Methionine + H+ + tRNA(Met) => PPi + AMP + L-Methionyl-tRNA  (cytosol)

11. L-Phenylalanine:tRNA(Ala) ligase (AMP-forming), EC 6.1.1.20
   ATP + L-Phenylalanine + H+ + tRNA(Phe) => PPi + AMP + L-Phenylalanyl-tRNA(Phe)  (cytosol)

12. L-Proline:tRNA(Pro) ligase (AMP-forming), EC 6.1.1.15
   ATP + H+ + L-Proline + tRNA(Pro) => PPi + AMP + L-Prolyl-tRNA(Pro)  (cytosol)

13. L-Serine:tRNA(Ser) ligase (AMP-forming), EC 6.1.1.11
   ATP + L-Serine + tRNA(Ser) => PPi + AMP + L-Seryl-tRNA(Ser)  (cytosol)

14. L-Threonine:tRNA(Thr) ligase (AMP-forming), EC 6.1.1.3
   ATP + L-Threonine + tRNA(Thr) => PPi + AMP + L-Threonyl-tRNA(Thr)  (cytosol)

15. L-Tryptophan -tRNA(Trp) ligase (AMP-forming), EC 6.1.1.2
   ATP + L-Tryptophan + H+ + tRNA(Trp) => PPi + AMP + L-Tryptophanyl-tRNA(Trp)  (cytosol)

16. L-Valine:tRNAVal ligase (AMP-forming), EC 6.1.1.9
   ATP + H+ + L-Valine + tRNA(Val) => PPi + AMP + L-Valyl-tRNA(Val)  (cytosol)

17. L-Aspartate:tRNA(Asp) ligase (AMP-forming), EC 6.1.1.12, 6.1.1.23
   ATP + L-Aspartate + H+ + tRNA(Asp) => PPi + AMP + L-Aspartyl-tRNA(Asp)  (cytosol)